# phase I biotransformation pathway via cytochrome P450

Organism: Ictidomys tridecemlineatus
Source: Rat Genome Database Pathway Ontology annotations
Evidence codes: ISO sequence orthology

The major phase I biotransformation pathway for the activation of endogenous and exogenous substances carried out by members of the cytochrome P450 superfamily.

Genes annotated directly (4):
- Cyp1a1 (cytochrome P450 family 1 subfamily A member 1): ISO PMID:12464257
- Cyp1a2 (cytochrome P450 family 1 subfamily A member 2): ISO PMID:6772643
- Cyp1b1 (cytochrome P450 family 1 subfamily B member 1): ISO PMID:7744798
- Cyp4b1 (cytochrome P450 family 4 subfamily B member 1): ISO PMID:8248926

Identifier: PW:0000375
Parent terms: is a phase I biotransformation pathway
